Vitamin B6 metabolism - Flavobacterium dauae
KEGG pathway fda00750
Organism: Flavobacterium dauae (Prokaryotes > Bacteria > Bacteroidota > Flavobacterium)
The steps and any description are KEGG's general ones. This genome's genes are matched to them by orthology.
Class: Metabolism > Metabolism of cofactors and vitamins

## Reactions
- 2-Oxo-3-hydroxy-4-phosphobutanoate <=> O-Phospho-4-hydroxy-L-threonine. O-Phospho-4-hydroxy-L-threonine + 2-Oxoglutarate <=> 2-Oxo-3-hydroxy-4-phosphobutanoate + L-Glutamate (R05085, EC 2.6.1.52). Catalysed by phosphoserine aminotransferase: serC (NU10_06810).
- 3-Amino-2-oxopropyl phosphate => Pyridoxine phosphate. 3-Amino-2-oxopropyl phosphate + 1-Deoxy-D-xylulose 5-phosphate <=> Pyridoxine phosphate + Orthophosphate + 2 H2O (R05838, EC 2.6.99.2). Catalysed by pyridoxine 5-phosphate synthase: NU10_01960.
- Pyridoxine phosphate => Pyridoxal phosphate. Pyridoxine phosphate + Oxygen <=> Hydrogen peroxide + Pyridoxal phosphate (R00278, EC 1.4.3.5). Catalysed by pyridoxamine 5'-phosphate oxidase: pdxH (NU10_07145).
- Pyridoxine <=> Pyridoxal. Pyridoxine + Oxygen <=> Pyridoxal + Hydrogen peroxide (R01711, EC 1.4.3.5). Catalysed by pyridoxamine 5'-phosphate oxidase: pdxH.
- Pyridoxamine phosphate => Pyridoxal phosphate. Pyridoxamine phosphate + H2O + Oxygen <=> Pyridoxal phosphate + Ammonia + Hydrogen peroxide (R00277, EC 1.4.3.5). Catalysed by pyridoxamine 5'-phosphate oxidase: pdxH.
- Pyridoxamine <=> Pyridoxal. Pyridoxamine + H2O + Oxygen <=> Pyridoxal + Ammonia + Hydrogen peroxide (R01710, EC 1.4.3.5). Catalysed by pyridoxamine 5'-phosphate oxidase: pdxH.
